Organism: Spongiactinospora rosea. Proteins placed by automatic annotation (unreviewed entries).

Sub-pathway: (S)-malate from isocitrate
Step 2 of 2: malate synthase (EC 2.3.3.9). Genes: DP939_39110 (A0A366LNA5)
  glyoxylate + acetyl-CoA + H2O = (S)-malate + CoA + H(+) [RHEA:18181]

Pathway: glyoxylate cycle (carbohydrate metabolism) in Spongiactinospora rosea.
